Organism: Pseudomonas nicosulfuronedens. Proteins placed by automatic annotation (unreviewed entries).

Sub-pathway: xanthine from guanine
Step 1 of 1: guanine deaminase (EC 3.5.4.3). Genes: guaD (FAS41_10015, A0A5R9RPY4)
  guanine + H2O + H(+) = xanthine + NH4(+) [RHEA:14665]

Pathway: guanine degradation (purine metabolism) in Pseudomonas nicosulfuronedens.
